# Oprpn
Organism: Rattus norvegicus (translated from human by orthology)
Evidence: text mining, prediction, high-throughput screens or automatic expansion of pathway diagrams; not curated as such by hand
Identifier: E9PTY1

Text-mined or predicted regulation:
1. Transcription factors without a cited paper, each regulates transcription of Oprpn: E2f4 [PAZAR, DoRothEA confidence D]